# Fatty acid degradation - Methanosarcina barkeri MS
KEGG pathway mby00071
Organism: Methanosarcina barkeri MS (Prokaryotes > Archaea > Methanobacteriota > Methanosarcina)
Projected from a reference pathway through KEGG orthologs, so not all of it need apply to this organism.
Class: Metabolism > Lipid metabolism

## Reactions
- 3-Oxohexanoyl-CoA <=> Butanoyl-CoA + Acetyl-CoA. Acetyl-CoA + Butanoyl-CoA <=> CoA + 3-Oxohexanoyl-CoA (R01177, EC 2.3.1.9). Catalysed by acetyl-CoA C-acetyltransferase: MSBRM_3117.
- Acetoacetyl-CoA <=> Acetyl-CoA. 2 Acetyl-CoA <=> CoA + Acetoacetyl-CoA (R00238, EC 2.3.1.9). Catalysed by acetyl-CoA C-acetyltransferase: MSBRM_3117.
- Primary alcohol <=> Aldehyde. Primary alcohol + NAD+ <=> Aldehyde + NADH + H+ (R00623, EC 1.1.1.1). Catalysed by alcohol dehydrogenase: MSBRM_1666.
